Pathway: Phenazine biosynthesis - Candidatus Nitrospira allomarina
KEGG pathway nall00405
Organism: Candidatus Nitrospira allomarina (Prokaryotes > Bacteria > Nitrospirota > Nitrospira)
Derived from the reference map by orthology, which does not show that the pathway is active here.
Class: Metabolism > Biosynthesis of other secondary metabolites

## Reactions
(5S,6S)-6-Amino-5-hydroxycyclohexa-1,3-diene-1-carboxylate <=> (1R,6S)-6-Amino-5-oxocyclohex-2-ene-1-carboxylate (R09707, EC 5.3.3.17). Catalysed by trans-2,3-dihydro-3-hydroxyanthranilate isomerase: PP769_13645.
Chorismate => Anthranilate. Chorismate + L-Glutamine <=> Anthranilate + Pyruvate + L-Glutamate (R00986, EC 4.1.3.27). Catalysed by anthranilate synthase component I: trpE (PP769_14390).
